# Predicted complex LPIN1-LPIN2-LPIN3
Organism: Homo sapiens
Complex Portal accession: CPX-16784

Components:
- LPIN1 (Phosphatidate phosphatase LPIN1, UniProt Q14693)
- LPIN2 (Phosphatidate phosphatase LPIN2, UniProt Q92539)
- LPIN3 (Phosphatidate phosphatase LPIN3, UniProt Q9BQK8)

hu.MAP: huMAP3_06008.1
Evidence: machine learning method evidence used in automatic assertion (ECO:0008004)